Protein export - Acidithiobacillus ferruginosus
KEGG pathway afer03060
Organism: Acidithiobacillus ferruginosus (Prokaryotes > Bacteria > other Pseudomonadota > Acidithiobacillus)
Genes are placed on KEGG's reference pathway by orthology. The organism may not use every step.
Only part of this genome's gene assignments is listed here.
Class: Genetic Information Processing > Folding, sorting and degradation

Genes
* ffs (HF292_007740): signal recognition particle 4.5S RNA [K01983]
* secE (HF292_002305): preprotein translocase subunit SecE [K03073]
* secF (HF292_008380): preprotein translocase subunit SecF [K03074]
* secG (HF292_011695): preprotein translocase subunit SecG [K03075]
* secY (HF292_002470): preprotein translocase subunit SecY [K03076]
* ftsY (HF292_012135): fused signal recognition particle receptor [K03110]
* tatA (HF292_013210): sec-independent protein translocase protein TatA [K03116]
* tatA (HF292_015470): sec-independent protein translocase protein TatA [K03116]
* yajC (HF292_008390): preprotein translocase subunit YajC [K03210]
